Organism: Ascodesmis nigricans. Proteins placed by automatic annotation (unreviewed entries).

Sub-pathway: D-glyceraldehyde 3-phosphate and acetaldehyde from 2-deoxy-alpha-D-ribose 1-phosphate
Step 2 of 2: deoxyribose-phosphate aldolase (EC 4.1.2.4). Genes: EX30DRAFT_169094 (A0A4S2MLS6)
  2-deoxy-D-ribose 5-phosphate = D-glyceraldehyde 3-phosphate + acetaldehyde [RHEA:12821]

Pathway: 2-deoxy-D-ribose 1-phosphate degradation (carbohydrate degradation) in Ascodesmis nigricans.
